Folate transport and metabolism - Natranaerofaba carboxydovora
KEGG pathway ncd04981
Organism: Natranaerofaba carboxydovora (Prokaryotes > Bacteria > Clostridia > Natranaerofaba)
Genes are placed on KEGG's reference pathway by orthology. The organism may not use every step.
Class: Organismal Systems > Digestive system

## Genes
ygfA (ACONDI_02168): 5-formyltetrahydrofolate cyclo-ligase [K01934; EC 6.3.3.2]
glyA (ACONDI_02729): Serine hydroxymethyltransferase [K00600; EC 2.1.2.1]
